Porphyrin metabolism - Lotus japonicus
KEGG pathway lja00860
Organism: Lotus japonicus (Eukaryotes > Plants > Eudicots > Pea family)
Projected from a reference pathway through KEGG orthologs, so not all of it need apply to this organism.
Class: Metabolism > Metabolism of cofactors and vitamins

Porphyrins are a group of chemical compounds with the backbone ring structure consisting of four linked pyrrole units. Metal complexes of porphyrins, as well as those of corrinoids with the one-carbon shorter ring structure, play important biological roles. They include iron-containing heme, magnesium-containing chlorophyll, nickel-containing coenzyme F430 and cobalt-containing cobamide (such as vitamin B12 coenzyme) as shown in this map.

[Heme biosynthesis, plants and bacteria, glutamate => heme (module M00121, complete in this genome)]
(1) L-Glutamate => L-Glutamyl-tRNA(Glu). tRNA(Glu) + L-Glutamate + ATP <=> L-Glutamyl-tRNA(Glu) + Diphosphate + AMP (R05578, EC 6.1.1.17). Catalysed by glutamyl-tRNA synthetase: Lj3g3v0642560.1, Lj5g3v1533470.1.
(2) L-Glutamyl-tRNA(Glu) => (S)-4-Amino-5-oxopentanoate. L-Glutamyl-tRNA(Glu) + NADPH + H+ <=> (S)-4-Amino-5-oxopentanoate + tRNA(Glu) + NADP+ (R04109, EC 1.2.1.70). Catalysed by glutamyl-tRNA reductase: Lj2g3v2161690.1, Lj0g3v0090049.1, Lj0g3v0090059.1, Lj4g3v0409480.1.
(3) (S)-4-Amino-5-oxopentanoate => 5-Aminolevulinate. 5-Aminolevulinate <=> (S)-4-Amino-5-oxopentanoate (R02272, EC 5.4.3.8). Catalysed by glutamate-1-semialdehyde 2,1-aminomutase: Lj1g3v3330440.1, Lj1g3v3330450.1.
(4) 5-Aminolevulinate => Porphobilinogen. 2 5-Aminolevulinate <=> Porphobilinogen + 2 H2O (R00036, EC 4.2.1.24). Catalysed by porphobilinogen synthase: Lj1g3v0841410.1.
(5) Porphobilinogen => Hydroxymethylbilane. 4 Porphobilinogen + H2O <=> Hydroxymethylbilane + 4 Ammonia (R00084, EC 2.5.1.61). Catalysed by hydroxymethylbilane synthase: Lj2g3v2099820.1, Lj4g3v2313680.1.
(6) Hydroxymethylbilane => Uroporphyrinogen III. Hydroxymethylbilane <=> Uroporphyrinogen III + H2O (R03165, EC 4.2.1.75). Catalysed by uroporphyrinogen-III synthase: 130721374.
(7) Uroporphyrinogen III => Coproporphyrinogen III. Uroporphyrinogen III <=> Coproporphyrinogen III + 4 CO2 (R03197, EC 4.1.1.37). Catalysed by uroporphyrinogen decarboxylase: Lj0g3v0326149.1, Lj0g3v0326149.2, Lj0g3v0271849.1, Lj0g3v0271849.2, Lj0g3v0271849.3, Lj3g3v2986080.1.
(8) Coproporphyrinogen III => Protoporphyrinogen IX. Coproporphyrinogen III + Oxygen <=> Protoporphyrinogen IX + 2 CO2 + 2 H2O (R03220, EC 1.3.3.3). Catalysed by coproporphyrinogen III oxidase: Lj0g3v0060729.1, Lj3g3v0306960.1.
(9) Protoporphyrinogen IX => Protoporphyrin. Protoporphyrinogen IX + 3 Oxygen <=> Protoporphyrin + 3 Hydrogen peroxide (R03222, EC 1.3.3.4). Catalysed by protoporphyrinogen/coproporphyrinogen III oxidase: Lj1g3v3834100.1, Lj1g3v3834100.2.
(10) Protoporphyrin => Heme. Protoporphyrin + Fe2+ <=> Heme + 2 H+ (R00310, EC 4.98.1.1). Catalysed by protoporphyrin/coproporphyrin ferrochelatase: Lj1g3v1785840.1, Lj1g3v1785840.2, Lj1g3v1380940.1, Lj6g3v0338480.1, Lj4g3v2858450.1.

[Heme biosynthesis, bacteria, glutamyl-tRNA => coproporphyrin III => heme (module M00926, partly present)]
(1) L-Glutamyl-tRNA(Glu) => (S)-4-Amino-5-oxopentanoate. Reaction R04109 (Lj2g3v2161690.1, Lj0g3v0090049.1, Lj0g3v0090059.1, Lj4g3v0409480.1), as in step 2 of module M00121.
(2) (S)-4-Amino-5-oxopentanoate => 5-Aminolevulinate. Reaction R02272 (Lj1g3v3330440.1, Lj1g3v3330450.1), as in step 3 of module M00121.
(3) 5-Aminolevulinate => Porphobilinogen. Reaction R00036 (Lj1g3v0841410.1), as in step 4 of module M00121.
(4) Porphobilinogen => Hydroxymethylbilane. Reaction R00084 (Lj2g3v2099820.1, Lj4g3v2313680.1), as in step 5 of module M00121.
(5) Hydroxymethylbilane => Uroporphyrinogen III. Reaction R03165 (130721374), as in step 6 of module M00121.
(6) Uroporphyrinogen III => Coproporphyrinogen III. Reaction R03197 (Lj0g3v0326149.1, Lj0g3v0326149.2, Lj0g3v0271849.1, Lj0g3v0271849.2, Lj0g3v0271849.3, Lj3g3v2986080.1), as in step 7 of module M00121.
(7) Coproporphyrinogen III => Coproporphyrin III. Coproporphyrinogen III + 3 Oxygen <=> Coproporphyrin III + 3 Hydrogen peroxide (R04178, EC 1.3.3.15). Catalysed by protoporphyrinogen/coproporphyrinogen III oxidase: Lj1g3v3834100.1, Lj1g3v3834100.2.
(8) Coproporphyrin III => Fe-coproporphyrin III. Fe-coproporphyrin III + 2 H+ <=> Coproporphyrin III + Fe2+ (R11329, EC 4.99.1.9). Catalysed by protoporphyrin/coproporphyrin ferrochelatase: Lj1g3v1785840.1, Lj1g3v1785840.2, Lj1g3v1380940.1, Lj6g3v0338480.1, Lj4g3v2858450.1.
(9) Fe-coproporphyrin III => Heme. Reaction R11522. No gene is listed for this step.

[Siroheme biosynthesis, glutamyl-tRNA => siroheme (module M00846, partly present)]
(1) L-Glutamyl-tRNA(Glu) => (S)-4-Amino-5-oxopentanoate. Reaction R04109 (Lj2g3v2161690.1, Lj0g3v0090049.1, Lj0g3v0090059.1, Lj4g3v0409480.1), as in step 2 of module M00121.
(2) (S)-4-Amino-5-oxopentanoate => 5-Aminolevulinate. Reaction R02272 (Lj1g3v3330440.1, Lj1g3v3330450.1), as in step 3 of module M00121.
(3) 5-Aminolevulinate => Porphobilinogen. Reaction R00036 (Lj1g3v0841410.1), as in step 4 of module M00121.
(4) Porphobilinogen => Hydroxymethylbilane. Reaction R00084 (Lj2g3v2099820.1, Lj4g3v2313680.1), as in step 5 of module M00121.
(5) Hydroxymethylbilane => Uroporphyrinogen III. Reaction R03165 (130721374), as in step 6 of module M00121.
(6) Uroporphyrinogen III => Precorrin 2. 2 S-Adenosyl-L-methionine + Uroporphyrinogen III <=> 2 S-Adenosyl-L-homocysteine + Precorrin 2 (R03194, EC 2.1.1.107). Catalysed by uroporphyrin-III C-methyltransferase: Lj3g3v0893730.1, Lj3g3v0893740.1.
(7) Precorrin 2 => Sirohydrochlorin. Reaction R03947. No gene is listed for this step.
(8) Sirohydrochlorin => Siroheme. Siroheme + 2 H+ <=> Fe2+ + Sirohydrochlorin (R02864, EC 4.99.1.4). Catalysed by sirohydrochlorin ferrochelatase: Lj2g3v0946310.1.

[Further reactions]
  Uroporphyrinogen I => Coproporphyrinogen I. Uroporphyrinogen I <=> Coproporphyrinogen I + 4 CO2 (R04972, EC 4.1.1.37). Catalysed by uroporphyrinogen decarboxylase: Lj0g3v0326149.1, Lj0g3v0326149.2, Lj0g3v0271849.1, Lj0g3v0271849.2, Lj0g3v0271849.3, Lj3g3v2986080.1.
  Protoporphyrin => Magnesium protoporphyrin. ATP + Protoporphyrin + Magnesium cation + H2O <=> ADP + Orthophosphate + Magnesium protoporphyrin + 2 H+ (R03877, EC 6.6.1.1). Catalysed by magnesium chelatase subunit H: Lj1g3v4251220.1; magnesium chelatase subunit D: Lj2g3v2089750.1, Lj2g3v2089750.2.
  Magnesium protoporphyrin => Magnesium protoporphyrin monomethyl ester. S-Adenosyl-L-methionine + Magnesium protoporphyrin <=> S-Adenosyl-L-homocysteine + Magnesium protoporphyrin monomethyl ester (R04237, EC 2.1.1.11). Catalysed by magnesium-protoporphyrin O-methyltransferase: Lj0g3v0111129.1, Lj4g3v2871920.1.
  Magnesium protoporphyrin monomethyl ester => 13(1)-Hydroxy-magnesium-protoporphyrin IX 13-monomethyl ester. Magnesium protoporphyrin monomethyl ester + NADPH + H+ + Oxygen <=> 13(1)-Hydroxy-magnesium-protoporphyrin IX 13-monomethyl ester + NADP+ + H2O (R06265, EC 1.14.13.81). Catalysed by magnesium-protoporphyrin IX monomethyl ester (oxidative) cyclase: Lj1g3v4058630.1.
  13(1)-Hydroxy-magnesium-protoporphyrin IX 13-monomethyl ester => 13(1)-Oxo-magnesium-protoporphyrin IX 13-monomethyl ester. 13(1)-Hydroxy-magnesium-protoporphyrin IX 13-monomethyl ester + NADPH + H+ + Oxygen <=> 13(1)-Oxo-magnesium-protoporphyrin IX 13-monomethyl ester + NADP+ + 2 H2O (R06266, EC 1.14.13.81). Catalysed by magnesium-protoporphyrin IX monomethyl ester (oxidative) cyclase: Lj1g3v4058630.1.
  13(1)-Oxo-magnesium-protoporphyrin IX 13-monomethyl ester => Divinylprotochlorophyllide. 13(1)-Oxo-magnesium-protoporphyrin IX 13-monomethyl ester + NADPH + H+ + Oxygen <=> Divinylprotochlorophyllide + NADP+ + 2 H2O (R06267, EC 1.14.13.81). Catalysed by magnesium-protoporphyrin IX monomethyl ester (oxidative) cyclase: Lj1g3v4058630.1.
  Protochlorophyllide => Chlorophyllide. Chlorophyllide + NADP+ <=> Protochlorophyllide + NADPH + H+ (R03845, EC 1.3.1.33). Catalysed by protochlorophyllide reductase: Lj3g3v0662790.1, Lj3g3v0662790.2, Lj2g3v2062300.1.
  Chlorophyllide => Chlorophyll a. Chlorophyllide + Phytyl diphosphate <=> Chlorophyll a + Diphosphate (R06284, EC 2.5.1.62). Catalysed by chlorophyll/bacteriochlorophyll a synthase: Lj1g3v2372140.1, Lj1g3v2372140.2.
  Chlorophyll a => Chlorophyllide. Chlorophyll a + H2O <=> Chlorophyllide + Phytol (R05618, EC 3.1.1.14). Catalysed by chlorophyllase: Lj0g3v0271829.1, Lj2g3v0704890.1.
  Chlorophyllide => 7(1)-Hydroxychlorophyllide a. Chlorophyllide + Oxygen + NADPH + H+ <=> 7(1)-Hydroxychlorophyllide a + H2O + NADP+ (R08203, EC 1.14.13.122). Catalysed by chlorophyllide a oxygenase: Lj0g3v0362219.1.
  7(1)-Hydroxychlorophyllide a => Chlorophyllide b. 7(1)-Hydroxychlorophyllide a + Oxygen + NADPH + H+ <=> Chlorophyllide b + 2 H2O + NADP+ (R08204, EC 1.14.13.122). Catalysed by chlorophyllide a oxygenase: Lj0g3v0362219.1.
  Chlorophyllide b => 7(1)-Hydroxychlorophyllide a. 7(1)-Hydroxychlorophyllide a + NAD+ <=> Chlorophyllide b + NADH + H+ (R08914, EC 1.1.1.294). Catalysed by chlorophyll(ide) b reductase: Lj0g3v0004249.1, Lj0g3v0004249.2, Lj2g3v0783700.1.
  Chlorophyllide => Pheophorbide a. Chlorophyllide + 2 H+ <=> Pheophorbide a + Magnesium cation (R09033, EC 4.99.1.10). Catalysed by magnesium dechelatase: Lj4g3v1287250.1, Lj4g3v1327600.1, Lj1g3v0900940.1, Lj2g3v2003030.1.
  Pheophorbide a => Red chlorophyll catabolite. Pheophorbide a + 2 Reduced ferredoxin + 2 H+ + Oxygen <=> Red chlorophyll catabolite + 2 Oxidized ferredoxin (R08921, EC 1.14.15.17). Catalysed by pheophorbide a oxygenase: Lj3g3v3032090.1.
  Red chlorophyll catabolite => Primary fluorescent chlorophyll catabolite. Primary fluorescent chlorophyll catabolite + 2 Oxidized ferredoxin <=> Red chlorophyll catabolite + 2 Reduced ferredoxin + 2 H+ (R09032, EC 1.3.7.12). Catalysed by red chlorophyll catabolite reductase: Lj2g3v3246900.1.
  Bacteriochlorophyllide b => Geranylgeranyl bacteriochlorophyllide b. Bacteriochlorophyllide b + Geranylgeranyl diphosphate <=> Geranylgeranyl bacteriochlorophyllide b + Diphosphate (R11517, EC 2.5.1.133). Catalysed by chlorophyll/bacteriochlorophyll a synthase: Lj1g3v2372140.1, Lj1g3v2372140.2.
  Geranylgeranyl bacteriochlorophyllide b => Bacteriochlorophyll b. Geranylgeranyl bacteriochlorophyllide b + 3 NADPH + 3 H+ <=> Bacteriochlorophyll b + 3 NADP+ (R11518, EC 1.3.1.111). Catalysed by geranylgeranyl diphosphate/geranylgeranyl-bacteriochlorophyllide a reductase: Lj2g3v2971720.1.
  Bacteriochlorophyllide a => Geranylgeranyl bacteriochlorophyllide a. Geranylgeranyl diphosphate + Bacteriochlorophyllide a <=> Geranylgeranyl bacteriochlorophyllide a + Diphosphate (R11514, EC 2.5.1.133). Catalysed by chlorophyll/bacteriochlorophyll a synthase: Lj1g3v2372140.1, Lj1g3v2372140.2.
  Geranylgeranyl bacteriochlorophyllide a => Bacteriochlorophyll a. Bacteriochlorophyll a + 3 NADP+ <=> Geranylgeranyl bacteriochlorophyllide a + 3 NADPH + 3 H+ (R11226, EC 1.3.1.111). Catalysed by geranylgeranyl diphosphate/geranylgeranyl-bacteriochlorophyllide a reductase: Lj2g3v2971720.1.
  Chlorophyllide b => 7(1)-Hydroxychlorophyllide a. 7(1)-Hydroxychlorophyllide a + NADP+ <=> Chlorophyllide b + NADPH + H+ (R08915, EC 1.1.1.294). Catalysed by chlorophyll(ide) b reductase: Lj0g3v0004249.1, Lj0g3v0004249.2, Lj2g3v0783700.1.
  Chlorophyllide b => Chlorophyll b. Chlorophyllide b + Phytyl diphosphate <=> Chlorophyll b + Diphosphate (R09067, EC 2.5.1.62). Catalysed by chlorophyll/bacteriochlorophyll a synthase: Lj1g3v2372140.1, Lj1g3v2372140.2.
  Chlorophyll b => Chlorophyllide b. Chlorophyll b + H2O <=> Chlorophyllide b + Phytol (R09068, EC 3.1.1.14). Catalysed by chlorophyllase: Lj0g3v0271829.1, Lj2g3v0704890.1.
  Chlorophyll b => 7(1)-Hydroxychlorophyll a. 7(1)-Hydroxychlorophyll a + NAD+ <=> Chlorophyll b + NADH + H+ (R09069, EC 1.1.1.294). Catalysed by chlorophyll(ide) b reductase: Lj0g3v0004249.1, Lj0g3v0004249.2, Lj2g3v0783700.1.
  7(1)-Hydroxychlorophyll a => Chlorophyll a. 7(1)-Hydroxychlorophyll a + 2 Reduced ferredoxin + 2 H+ <=> Chlorophyll a + 2 Oxidized ferredoxin + H2O (R09071, EC 1.17.7.2). Catalysed by 7-hydroxymethyl chlorophyll a reductase: Lj0g3v0147089.1.
  Chlorophyll a => Pheophytin a. Chlorophyll a + 2 H+ <=> Pheophytin a + Magnesium cation (R08584, EC 4.99.1.10). Catalysed by magnesium dechelatase: Lj4g3v1287250.1, Lj4g3v1327600.1, Lj1g3v0900940.1, Lj2g3v2003030.1.
  Chlorophyll b => 7(1)-Hydroxychlorophyll a. 7(1)-Hydroxychlorophyll a + NADP+ <=> Chlorophyll b + NADPH + H+ (R09070, EC 1.1.1.294). Catalysed by chlorophyll(ide) b reductase: Lj0g3v0004249.1, Lj0g3v0004249.2, Lj2g3v0783700.1.
  Divinylprotochlorophyllide => Divinyl chlorophyllide a. Divinyl chlorophyllide a + NADP+ <=> Divinylprotochlorophyllide + NADPH + H+ (R06286, EC 1.3.1.33). Catalysed by protochlorophyllide reductase: Lj3g3v0662790.1, Lj3g3v0662790.2, Lj2g3v2062300.1.
  Divinyl chlorophyllide a => Chlorophyllide. Divinyl chlorophyllide a + NADPH + H+ <=> Chlorophyllide + NADP+ (R06272, EC 1.3.1.75). Catalysed by divinyl chlorophyllide a 8-vinyl-reductase: Lj6g3v1918290.1.
  Divinylprotochlorophyllide => Protochlorophyllide. Divinylprotochlorophyllide + NADPH + H+ <=> Protochlorophyllide + NADP+ (R06896, EC 1.3.1.75). Catalysed by divinyl chlorophyllide a 8-vinyl-reductase: Lj6g3v1918290.1.
  Fe2+ => Fe3+. Oxygen + 4 Fe2+ + 4 H+ <=> 4 Fe3+ + 2 H2O (R00078, EC 1.16.3.1). Catalysed by ferritin heavy chain: Lj2g3v2817760.1; frataxin: Lj1g3v4012760.1, Lj1g3v4012760.2.
  Biliverdin => (3Z)-Phytochromobilin. (3Z)-Phytochromobilin + 2 Oxidized ferredoxin <=> Biliverdin + 2 Reduced ferredoxin (R03678, EC 1.3.7.4). Catalysed by phytochromobilin:ferredoxin oxidoreductase: Lj0g3v0050649.1, Lj2g3v3337330.1.
  Heme => Heme O. Heme + H2O + trans,trans-Farnesyl diphosphate <=> Heme O + Diphosphate (R07411, EC 2.5.1.141). Catalysed by heme o synthase: Lj5g3v2291460.1, Lj5g3v2292490.1.
  Heme O => Heme A. Heme O + H2O + 2 Acceptor <=> Heme A + 2 Reduced acceptor (R07412, EC 1.17.99.9). Catalysed by heme a synthase: Lj2g3v3335060.1, Lj5g3v0404930.1, Lj5g3v0404930.2.
  Heme => Biliverdin + Fe2+. Heme + 6 Reduced ferredoxin + 3 Oxygen + 6 H+ <=> Biliverdin + Fe2+ + CO + 6 Oxidized ferredoxin + 3 H2O (R11579, EC 1.14.15.20). Catalysed by heme oxygenase (biliverdin-producing, ferredoxin): Lj1g3v0672150.1.

[Compounds on the reference map, across all species]
L-Glutamate; Heme; Glycine; L-Threonine; Cobamide coenzyme; 5-Aminolevulinate; Bilirubin; Biliverdin; Cytochrome c; Cob(II)alamin; Siroheme; Cob(I)alamin; Porphobilinogen; Aquacob(III)alamin; Hydroxymethylbilane; Uroporphyrinogen III; Protoporphyrinogen IX; Hemoglobin; Chlorophyllide; Protoporphyrin; Precorrin 2; Uroporphyrin III; 4,5-Dioxopentanoate; Cyanocobalamin; Protochlorophyllide; L-Glutamyl-tRNA(Glu); Transferrin[Fe(II)]2; Dimethylbenzimidazole; Transferrin[Fe(III)]2; (R)-1-Aminopropan-2-ol; Coproporphyrinogen III; Aminoimidazole ribotide; Magnesium protoporphyrin; (S)-4-Amino-5-oxopentanoate; D-1-Aminopropan-2-ol O-phosphate; Magnesium protoporphyrin monomethyl ester; N1-(5-Phospho-alpha-D-ribosyl)-5,6-dimethylbenzimidazole; Chlorophyll a; Chlorophyll b; Uroporphyrinogen I; Uroporphyrin I; Coproporphyrinogen I; Coproporphyrin I; Coproporphyrin III; Precorrin 3A; Cobyrinate; Cobinamide; alpha-Ribazole; Coenzyme F430; Sirohydrochlorin; Apoferritin; Apotransferrin; Oxyhemoglobin; Myoglobin; Cytochrome a; Catalase; Peroxidase; (3Z)-Phycocyanobilin; Bilirubin beta-diglucuronide; L-Urobilinogen; I-Urobilinogen; D-Urobilinogen; L-Urobilin; Urobilin; D-Urobilin; Pheophytin a; Bacteriopheophytin; (3Z)-Phycoerythrobilin; (3Z)-Phytochromobilin; Precorrin 6Y; Precorrin 6X; Hydrogenobyrinate; Precorrin 3B; Precorrin 4; Precorrin 8X; Precorrin 5; Hydrogenobyrinate a,c diamide; Cob(II)yrinate a,c diamide; Cob(I)yrinate a,c diamide; Adenosyl cobyrinate a,c diamide; Adenosyl cobyrinate hexaamide; Adenosyl cobinamide; Adenosyl cobinamide phosphate; Adenosine-GDP-cobinamide; Bacteriochlorophyll a; Bacteriochlorophyll b; Cobalt-sirohydrochlorin; Cobalt-precorrin 4; Cobalt-precorrin 6; Cobalt-dihydro-precorrin 6; Cobalt-precorrin 8; 15,16-Dihydrobiliverdin; 13(1)-Hydroxy-magnesium-protoporphyrin IX 13-monomethyl ester; 13(1)-Oxo-magnesium-protoporphyrin IX 13-monomethyl ester; Divinylprotochlorophyllide; Divinyl chlorophyllide a; Divinylchlorophyll a; Zn-Bacteriochlorophyll a; L-Threonine O-3-phosphate; Fe2+; Fe3+; Heme A; Heme O; Cobalt-precorrin 5A; Cobalt-precorrin 5B; Cobalt-precorrin 7; 7(1)-Hydroxychlorophyllide a; Chlorophyllide b; Cobalt-factor III; Pheophorbide a; Red chlorophyll catabolite; Pyropheophorbide a; Primary fluorescent chlorophyll catabolite; 7(1)-Hydroxychlorophyll a; 3-Vinylbacteriochlorophyllide a; 3-Hydroxyethylbacteriochlorophyllide a; 3-Hydroxyethylchlorophyllide a; Bacteriochlorophyllide a; Bacteriochlorophyllide b; 8-Ethyl-12-methyl-3-vinylbacteriochlorophyllide d; Bacteriochlorophyllide d; Bacteriochlorophyllide c; Bacteriochlorophyll d; Bacteriochlorophyll c; Ferritin; 5-Oxo-delta-bilirubin; Geranylgeranyl bacteriochlorophyllide a; Fe-coproporphyrin III; 8,12-Diethyl-3-vinylbacteriochlorophyllide d; 12-Ethyl-8-propyl-3-vinylbacteriochlorophyllide d; 12-Ethyl-8-isobutyl-3-vinylbacteriochlorophyllide d; 8-Ethyl-12-methylbacteriochlorophyllide d; 8,12-Diethylbacteriochlorophyllide d; 12-Ethyl-8-propylbacteriochlorophyllide d; 12-Ethyl-8-isobutylbacteriochlorophyllide d; Geranylgeranyl bacteriochlorophyllide b; Nickel-sirohydrochlorin; Nickel-sirohydrochlorin a,c-diamide; 15,17(3)-Seco-F430-17(3)-acid; Bacteriochlorophyllide e; Biliverdin-IX-delta; Biliverdin-IX-beta; 5-Hydroxybenzimidazole; 12,18-Didecarboxysiroheme; Dihydro-heme d1; Heme d1; 5-Methoxybenzimidazole; 5-Methoxy-6-methylbenzimidazole

[Modules complete in this genome]
  Heme biosynthesis, plants and bacteria, glutamate => heme (M00121)

[Related pathways]
  Purine metabolism; Alanine, aspartate and glutamate metabolism; Glycine, serine and threonine metabolism; Riboflavin metabolism
